Citrate cycle (TCA cycle) in Paenalcaligenes suwonensis
Subsystem of 1202713.3 (emmamglass/ProbioticsAndWomensHealth), a genome-scale metabolic model of Paenalcaligenes suwonensis. It holds 12 reactions and 19 genes.
The model file names no subsystems; reactions are grouped by the subsystem or pathway that their identifiers have in BiGG, VMH, KEGG or MetaCyc, so a group may be only a fragment of its pathway.
Gene identifiers with a prefix, such as put:PT7_0053, appear to be sequence matches in KEGG and can belong to other species.

1. Fumarate Hydratase (rxn33856_c), EC 4.2.1.2
   L-Malate <=> Fumarate + H2O  (cytosol)
   Genes: put:PT7_0053 or cdn:BN940_10326

2. Complex_II (rxn30643_c), EC 1.3.5.1
   Succinate + Q <=> QH2 + Fumarate  (cytosol)
   Genes: lhk:LHK_02418 or neo:CYG48_16595 or afa:UZ73_05420 or phn:PAEH1_12315 or phn:PAEH1_12305 or phn:PAEH1_12300 or caba:SBC2_75270

3. Succinate Thiokinase (rxn28991_c), EC 6.2.1.5
   ATP + CoA + Succinate <=> ADP + Phosphate + Succinyl-CoA  (cytosol)
   Genes: afq:AFA_10990 or afa:UZ73_01270

4. 2-oxoacid dehydrogenase family protein (rxn31235_c), EC 2.3.1.61
   Succinyl-CoA + Dihydrolipoamide-E <=> S-Succinyldihydrolipoamide-E + CoA  (cytosol)
   Genes: phn:PAEH1_12340

5. 2-oxoglutarate dehydrogenase E1 component, putative / oxoglutarate decarboxylase, putative / alpha-ketoglutaric dehydrogenase, putative (rxn31243_c), EC 1.2.4.2
   Enzyme N6-(lipoyl)lysine + 3-Carboxy-1-hydroxypropyl-ThPP <=> S-Succinyldihydrolipoamide-E + TPP  (cytosol)
   Genes: phn:PAEH1_12335

6. 2-Oxoglutarate Dehydrogenase E1 Component, Putative / Oxoglutarate Decarboxylase, Putative / Alpha-Ketoglutaric Dehydrogenase, Putative (rxn31217_c), EC 1.2.4.2
   2-Oxoglutarate + TPP + H+ => CO2 + 3-Carboxy-1-hydroxypropyl-ThPP  (cytosol)
   Genes: phn:PAEH1_12335

7. Malate Dehydrogenase (Nad) (rxn34245_c), EC 1.1.1.299, 1.1.1.37
   NAD + L-Malate <=> NADH + Oxaloacetate + H+  (cytosol)
   Genes: phn:PAEH1_12290

8. Citrate Synthase (rxn34204_c), EC 2.3.3.1, 2.3.3.16, 2.3.3.3
   H2O + Acetyl-CoA + Oxaloacetate => CoA + H+ + Citrate  (cytosol)
   Genes: afa:UZ73_05405

9. Aconitate Hydratase (rxn33231_c), EC 4.2.1.3, 4.2.1.4
   Citrate <=> H2O + cis-Aconitate  (cytosol)
   Genes: afa:UZ73_05480 or hyf:DTO96_101282 or phn:PAEH1_09285

10. Aconitate Hydratase, Cytoplasmic, Putative / Citrate Hydro-Lyase/Aconitase, Putative (rxn34304_c), EC 4.2.1.3
   cis-Aconitate + H2O <=> Isocitrate  (cytosol)
   Genes: afa:UZ73_05480 or hyf:DTO96_101282 or phn:PAEH1_09285

11. Isocitrate:Nadp+ Oxidoreductase (rxn32171_c), EC 1.1.1.42
   NADP + Isocitrate <=> NADPH + H+ + Oxalosuccinate  (cytosol)
   Genes: afa:UZ73_03810

12. IDH (ambiguous) (rxn25051_c), EC 1.1.1.42, 4.1.1.-
   Oxalosuccinate + H+ => CO2 + 2-Oxoglutarate  (cytosol)
   Genes: afa:UZ73_03810